# Solute transport > carrier-mediated transport > TOC superfamily > sugar efflux transporter (SWEET)

Organism: Lactuca sativa
Source: MapMan bin assignment (PLAZA 5.0)

Genes assigned to this bin (21):
- Lsat_1_v5_gn_8_4880
- Lsat_1_v5_gn_1_32600
- Lsat_1_v5_gn_4_82321
- Lsat_1_v5_gn_4_182040
- Lsat_1_v5_gn_5_11261
- Lsat_1_v5_gn_9_4861
- Lsat_1_v5_gn_5_17100
- Lsat_1_v5_gn_4_2021
- Lsat_1_v5_gn_4_182180
- Lsat_1_v5_gn_6_83401
- Lsat_1_v5_gn_8_146341
- Lsat_1_v5_gn_5_102081
- Lsat_1_v5_gn_6_83501
- Lsat_1_v5_gn_4_82980
- Lsat_1_v5_gn_5_11161
- Lsat_1_v5_gn_7_100200
- Lsat_1_v5_gn_5_101400
- Lsat_1_v5_gn_4_74840
- Lsat_1_v5_gn_8_77860
- Lsat_1_v5_gn_4_83301
- Lsat_1_v5_gn_3_12760

Identifier: 24.2.6.1
Parent bin: Solute transport > carrier-mediated transport > TOC superfamily
